2026100.4 (emmamglass/bacterialvaginosis_interactions): Reactions with no subsystem
Organism: Gardnerella kenyensis
88 reactions and 36 genes.
Gene identifiers with a prefix, such as gva:HMPREF0424_0913, appear to be sequence matches in KEGG and can belong to other species.

1. Atp:L-Selenomethione S-Adenosyltransferase (rxn03264_c), EC 2.5.1.6
   Selenomethionine + H2O + ATP <=> Se-Adenosylselenomethionine + Phosphate + PPi + H+  (cytosol)
   Genes: gva:HMPREF0424_0913

2. Pled (rxn26310_c), EC 2.7.7.65
   2 GTP <=> cdiGMP + 2 PPi + 2 H+  (cytosol)
   Genes: cpaf:C6V80_04745 or mbu:Mbur_1899 or lrs:PX52LOC_01515 or eaa:I862_02625 or pcay:FRD00_28285

3. (S)-2-Aceto-2-hydroxybutanoate pyruvate-lyase (carboxylating) (rxn31792_c), EC 2.2.1.6
   2-Oxobutyrate + 2-Hydroxyethyl-ThPP <=> 2-Aceto-2-hydroxybutanoate + TPP  (cytosol)
   Genes: gva:HMPREF0424_1043

4. (S)-2-Acetolactate pyruvate-lyase (carboxylating) (rxn34626_c), EC 2.2.1.6
   2-Hydroxyethyl-ThPP + Pyruvate <=> TPP + (2S)-2-hydroxy-2-methyl-3-oxobutanoate  (cytosol)
   Genes: gva:HMPREF0424_1043

5. 2-Acetolactate pyruvate-lyase (carboxylating) (rxn33391_c), EC 2.2.1.6
   Pyruvate + 2-Hydroxyethyl-ThPP <=> TPP + ALCTT  (cytosol)
   Genes: gva:HMPREF0424_1043

6. ATP:adenylylsulfate 3'-phosphotransferase (rxn03372_c), EC 2.7.1.25
   Adenylylselenate + ATP <=> 3'-Phosphoadenylylselenate + ADP + H+  (cytosol)
   Genes: pcay:FRD00_13355 or bra:BRADO1063 or abq:ABAZ39_06030 or rpe:RPE_1761 or pmob:HG718_01310

7. rxn11637 (rxn11637_c)
   NADPH + 3'-Phosphoadenylylselenate <=> NADP + Adenosine 3-5-bisphosphate + H+ + Selenite  (cytosol)

8. 3'(2'),5'-BISPHOSPHATE-NUCLEOTIDASE-RXN (rxn32810_c), EC 3.1.3.7
   H2O + Adenosine 3-5-bisphosphate => Phosphate + AMP  (cytosol)
   Genes: gva:HMPREF0424_0442 or kst:KSMBR1_2007 or dal:Dalk_2742

9. Hydrogen selenide:NADP+ oxidoreductase (rxn06418_c), EC 1.8.1.2
   3 H2O + 3 NADPH + Selenide <=> 3 NADP + 10 H+ + Selenite  (cytosol)

10. Hydrogen-sulfide:ferredoxin oxidoreductase (rxn11987_c), EC 1.8.7.1
   3 H2O + Selenide + 6 Oxidizedferredoxin <=> 7 H+ + Selenite + 6 Reducedferredoxin  (cytosol)

11. dTDPglucose 4-epimerase (rxn32605_c), EC 5.1.3.2
   dTDPglucose <=> dTDP-galactose  (cytosol)
   Genes: gva:HMPREF0424_1119

12. tRNA-guanine:queuine tRNA-ribosyltransferase (rxn06485_c), EC 2.4.2.29
   Base Q + tRNA guanine <=> tRNA queuine + Guanine  (cytosol)
   Genes: gva:HMPREF0424_1343

13. N-Acetylmuramoyl-Ala amidohydrolase (rxn02875_c), EC 3.5.1.28
   N-Acetylmuramoyl-Ala + H2O <=> N-Acetyl-D-muramoate + L-Alanine  (cytosol)
   Genes: aur:HMPREF9243_1865 or lbh:Lbuc_2119

14. aminopeptidase (ala-leu) (rxn30240_c)
   L-ala-L-leu + H2O <=> L-Alanine + L-Leucine  (cytosol)

15. aminopeptidase (ala-gln) (rxn30241_c)
   L-ala-L-gln + H2O <=> L-Alanine + L-Glutamine  (cytosol)

16. aminopeptidase (met-ala) (rxn30247_c)
   L-met-L-ala + H2O <=> L-Alanine + L-Methionine  (cytosol)

17. aminopeptidase (ala-his) (rxn30239_c)
   L-ala-L-his + H2O <=> L-Histidine + L-Alanine  (cytosol)

18. Protein biosynthesis (protein_rxn)
   0.05 L-Tryptophan + 0.5 L-Alanine + 0.25 L-Arginine + 0.5 L-Asparagine + 0.5 L-Aspartate + 0.05 L-Cysteine + 0.25 L-Glutamine + 0.5 L-Glutamate + 0.5 Glycine + 0.05 L-Histidine + 0.5 L-Isoleucine + 0.5 L-Leucine + 0.5 L-Lysine + 0.25 L-Methionine + 0.5 L-Phenylalanine + 0.25 L-Proline + 0.5 L-Serine + 0.5 L-Threonine + 0.25 L-Tyrosine + 0.5 L-Valine + H2O + 20 ATP => Protein biosynthesis + 20 ADP + 20 Phosphate  (cytosol)

19. Biomass Reaction (biomass_GmPos)
   0.4 Protein biosynthesis + 0.15 RNA transcription + 0.05 DNA replication + 0.05 Lipid + 0.2 Cell Wall polymer + 0.2 Cofactor Pool + 20 H2O + 20 ATP => Biomass + 20 ADP + 20 Phosphate  (cytosol)

20. para-aminobenzoate synthetase component II (rxn11258_c)
   L-Glutamine + Chorismate => ABEE + Pyruvate + L-Glutamate + H+  (cytosol)

21. Pyruvate Oxidase (2) (rxn10878_c)
   H2O + 1.5 O2 + Phosphate + Pyruvate + H+ <=> CO2 + 2 H2O2 + Acetylphosphate  (cytosol)

22. Cofactor Pool (cofactor_rxn)
   0.005 Ca2+ + 0.005 K+ + 0.005 BIOT + 0.005 PAN + 0.005 Pyridoxol + 0.005 Folate + 0.005 Nicotinamide + 0.005 ABEE + 0.005 Riboflavin + 0.005 Thiamin + 0.005 Co2+ + 0.005 Mn2+ + 0.005 Mg + 0.005 Na+ + 0.005 Fe2+ + 0.005 Cl- + 0.005 Acetyl-CoA + 0.0005 CoA + 0.0005 FAD + 0.005 NAD + 0.005 NADH + 0.005 NADP + 0.005 NADPH + 0.005 ATP + 0.005 ADP + 0.5 Phosphate + 0.005 PPi + 0.005 GTP + 0.005 GDP => Cofactor Pool  (cytosol)

23. O3-Acetyl-L-serine acetate-lyase (adding hydrogen sulfide) (rxn33241_c), EC 2.5.1.47, 2.5.1.49
   H2S2O3 + O-Acetyl-L-serine + trdrd <=> Sulfite + L-Cysteine + Acetate + H+ + trdox  (cytosol)
   Genes: pfla:Pflav_073950 or gva:HMPREF0424_0640 or gvg:HMPREF0421_21031

24. Citrate Oxaloacetate-Lyase (Forming Acetate From The Pro-S Carboxymethyl Group Of Citrate) (rxn00265_c), EC 4.1.3.6
   Citrate <=> Acetate + Oxaloacetate  (cytosol)

25. Hydrogen Sulfide Nadp Oxidoreductase (rxn31408_c)
   3 H2O + NADP + H2S <=> NADPH + 5 H+ + Sulfite  (cytosol)

26. Alpha-Amylase, Amy3, Putative / 1,4-Alpha-D-Glucan Glucanohydrolase, Putative (rxn31228_c), EC 3.2.1.1
   Starch <=> Dextrin  (cytosol)
   Genes: gva:HMPREF0424_1294 or gva:HMPREF0424_0609

27. Os03g0599800 protein (rxn21936_c), EC 5.4.99.30
   UDP-L-arabinofuranose <=> UDP-L-arabinose  (cytosol)
   Genes: lacy:A4V08_23345 or gva:HMPREF0424_1179

28. Fructokinase (rxn33497_c), EC 2.7.1.1, 2.7.1.4
   ATP + D-Fructose <=> ADP + H+ + D-fructose-6-phosphate  (cytosol)
   Genes: gva:HMPREF0424_0462

29. Cyanoglycoside glucohydrolase (rxn32425_c), EC 3.2.1.21
   Cyanoglycoside + H2O <=> Cyanohydrin + D-Glucose  (cytosol)
   Genes: now:GBF35_11770

30. B-Galactosidase (rxn29965_c), EC 3.2.1.108, 3.2.1.23
   D-Glucose + Galactose => LACT + H2O  (cytosol)
   Genes: bbp:BBPR_0482

31. CTP:tRNA cytidylyltransferase (rxn16221_c), EC 2.7.7.72
   tRNA with a 3' cytidine + CTP <=> tRNA with a 3' CC + PPi + H+  (cytosol)
   Genes: chu:CHU_2535

32. ATP:tRNA adenylyltransferase (rxn16223_c), EC 2.7.7.72
   tRNA with a 3' CC + ATP <=> tRNA with a 3' CCA end + PPi + H+  (cytosol)
   Genes: chu:CHU_2535

33. biotin carboxylase (rxn34708_c), EC 6.3.4.14
   ATP + H2CO3 + Holo-[carboxylase] <=> Carboxybiotin-carboxyl-carrier protein + ADP + Phosphate + H+  (cytosol)
   Genes: gva:HMPREF0424_1199

34. Glucose 6-Phosphate Dehydrogenase (G6P-A) (rxn35355_c), EC 1.1.1.49
   6-O-phosphonato-alpha-D-glucopyranose + NADP <=> NADPH + H+ + 6-phospho-D-glucono-1-5-lactone  (cytosol)
   Genes: gva:HMPREF0424_0185

35. R05617_c (rxn31476_c)
   14 Farnesylfarnesylgeraniol + 37 1-4-Dihydroxy-2-naphthoate <=> 27 CO2 + 14 PPi + 135 H+ + 47 2dmmq7  (cytosol)
   Genes: gva:HMPREF0424_0615

36. ATP:N-acetyl-D-glucosamine 1-phosphotransferase (rxn15882_c), EC 2.7.1.162
   ATP + N-Acetyl-beta-D-glucosamine <=> 2-acetamido-2-deoxy-1-O-phosphonato-alpha-D-glucopyranose + ADP + H+  (cytosol)
   Genes: mro:MROS_1678

37. precorrin-6Y C5,15-methyltransferase (decarboxylating) (rxn04051_c), EC 2.1.1.132
   Cobalt-precorrin 6B + 2 S-Adenosyl-L-methionine <=> Cobalt-precorrin 8 + CO2 + 2 S-Adenosyl-homocysteine + H+  (cytosol)
   Genes: sip:N597_05035

38. Monocarboxylic acid amide amidohydrolase (rxn06522_c), EC 3.5.1.4
   Monocarboxylic acid amide + H2O <=> Carboxylic acid + NH3  (cytosol)
   Genes: lagg:B0E33_10030

39. protoporphyrinogen oxidase anaerobic (rxn13893_c)
   ProtoporphyrinogenIX <=> 6 H+ + Protoporphyrin  (cytosol)

40. Protoporphyrinogen oxidase (rxn28460_c), EC 1.3.3.4
   3 O2 + 6 H+ + ProtoporphyrinogenIX <=> 6 H2O + Protoporphyrin  (cytosol)

41. Pyridoxal 5'-Phosphate Synthase (Glutamine Hydrolyzing) (rxn23024_c), EC 4.3.3.6
   NH3 + ribose-5-phosphate + Glyceraldehyde3-phosphate => Pyridoxal phosphate + 4 H2O + Phosphate + H+  (cytosol)

42. Teichoic acid biosynthesis (teichoicacid_rxn)
   CDPglycerol + N-Acetyl-beta-D-mannosaminyl-1,4-N-acetyl-D- glucosaminyldiphosphoundecaprenol => Teichoic acid + CMP  (cytosol)

43. Gram positive cell wall biosynthesis (GmPos_cellwall)
   0.05 Teichoic acid + 1.5 generic peptidoglycan (mass) => Cell Wall polymer  (cytosol)

44. diacylglycerol kinase (n-C16:0) (rxn34879_c), EC 2.7.1.107
   1,2-Diacyl-sn-glycerol dihexadecanoyl + ATP <=> 1,2-dihexadecanoyl-sn-glycerol 3-phosphate + ADP  (cytosol)

45. CDP-Diacylglycerol pyrophostatase (n-C16:0) (rxn08202_c), EC 3.6.1.26
   CDP-1,2-dihexadecanoylglycerol + H2O <=> CMP + H+ + 1,2-dihexadecanoyl-sn-glycerol 3-phosphate  (cytosol)

46. palmitoyl-1-acylglycerol-3-phosphate O-acyltransferase (rxn10211_c), EC 2.3.1.51
   Palmitoyl-CoA + 1-hexadecanoyl-sn-glycerol 3-phosphate <=> CoA + 1,2-dihexadecanoyl-sn-glycerol 3-phosphate  (cytosol)

47. Glycerol-3-Phosphate: Acyl-Coa Acyltransferase (16:0) (rxn10202_c), EC 2.3.1.15
   H+ + Glycerol-3-phosphate + Palmitoyl-CoA <=> 1-hexadecanoyl-sn-glycerol 3-phosphate + CoA  (cytosol)

48. Myristicoyl-CoA desaturase (n-C14:0CoA -> n-C14:1CoA) (rxn09460_c)
   NADPH + O2 + 2 H+ + Myristoyl-CoA <=> 2 H2O + NADP + Tetradecenoyl-CoA  (cytosol)

49. Fatty acid oxidation (double bond on odd num. carbon), peroxisomal (rxn09471_c)
   Tetradecenoyl-CoA + 6 H2O + 6 NAD + 5 O2 + 6 CoA <=> 6 NADH + 7 Acetyl-CoA + 5 H2O2 + 7 H+  (cytosol)

50. fatty acid oxidation (tetradecansoyl-CoA), peroxisomal (rxn09463_c)
   Lignoceroyl-CoA + 3 H2O + 3 NAD + 3 O2 + 3 CoA <=> strcoa + 3 NADH + 3 Acetyl-CoA + 3 H2O2 + 3 H+  (cytosol)

51. Threonine dehydrogenase (rxn13847_c)
   Acetyl-CoA + Glycine + H2 => CoA + L-Threonine  (cytosol)

52. stearoyl-1-acylglycerol-3-phosphate O-acyltransferase (rxn10213_c), EC 2.3.1.51
   H+ + strcoa + 1-octadecanoyl-sn-glycerol 3-phosphate <=> CoA + 1,2-dioctadecanoyl-sn-glycerol 3-phosphate  (cytosol)

53. cardiolipin hydrolase (periplasm, n-C18:0) (rxn08224_c)
   cardiolipin tetraoctadecanoyl + H2O <=> 1,2-dioctadecanoyl-sn-glycerol 3-phosphate + Phosphatidylglycerol dioctadecanoyl  (cytosol)

54. Lipid composition (lipid_rxn)
   0.005 Phosphatidylglycerophosphate ditetradecanoyl + 0.005 Phosphatidylglycerophosphate dihexadecanoyl + 0.005 Phosphatidylglycerol dioctadecanoyl + 0.005 Diglucosyl-1,2 dipalmitoylglycerol + 0.005 Diglucosyl-1,2 dimyristoylglycerol + 0.005 Monoglucosyl-1,2 dipalmitoylglycerol + 0.005 Monoglucosyl-1,2 dimyristoylglycerol => Lipid  (cytosol)

55. cardiolipin synthase (periplasmic, n-C18:0) (rxn08231_c)
   2 Phosphatidylglycerol dioctadecanoyl <=> Glycerol + cardiolipin tetraoctadecanoyl  (cytosol)

56. UDP-N-acetylmuramate:L-alanyl-gamma-D-glutamyl-meso-diaminopimelate-D-alanine ligase (rxn09360_c)
   L-alanine-D-glutamate-meso-2,6-diaminoheptanedioate-D-alanine + ATP + UDP-MurNAc <=> ADP + Phosphate + H+ + UDP-N-acetylmuramoyl-L-alanyl-D-gamma-glutamyl-meso-2,6-diaminopimelate-D-alanine  (cytosol)

57. UDP-N-acetylmuramoyl-L-alanyl-D-gamma-glutamyl-meso-2,6-diaminopimelate-D-alanine L,D-carboxypeptidase (rxn09359_c)
   UDP-N-acetylmuramoyl-L-alanyl-D-gamma-glutamyl-meso-2,6-diaminopimelate-D-alanine + H2O <=> D-Alanine + UDP-N-acetylmuramoyl-L-alanyl-D-gamma-glutamyl-meso-2-6-diaminopimelate  (cytosol)

58. Ornithine Ketoacid Aminotransferase (rxn38908_c), EC 2.6.1.13
   Ornithine + p-hydroxyphenylpyruvate <=> L-Tyrosine + L-Glutamate5-semialdehyde  (cytosol)

59. CDP-Diacylglycerol pyrophostatase (n-C14:0) (rxn08200_c), EC 3.6.1.26
   CDP-1,2-ditetradecanoylglycerol + H2O <=> CMP + H+ + 1,2-ditetradecanoyl-sn-glycerol 3-phosphate  (cytosol)

60. myristoyl-1-acylglycerol-3-phosphate O-acyltransferase (rxn10212_c), EC 2.3.1.51
   Myristoyl-CoA + 1-tetradecanoyl-sn-glycerol 3-phosphate + H+ <=> 1,2-ditetradecanoyl-sn-glycerol 3-phosphate + CoA  (cytosol)

61. diacylglycerol kinase (n-C14:0) (rxn08295_c), EC 2.7.1.107
   ATP + 1,2-Diacyl-sn-glycerol ditetradecanoyl <=> ADP + 1,2-ditetradecanoyl-sn-glycerol 3-phosphate  (cytosol)

62. Sodium Pump (rxn18910_c), EC 3.6.3.9, 7.2.2.l
   H2O [extracellular] + ATP [cytosol] + 2 K+ [extracellular] + 3 Na+ [extracellular] <=> ADP [cytosol] + Phosphate [cytosol] + H+ [cytosol] + 2 K+ [cytosol] + 3 Na+ [cytosol]

63. Nicotinate Nucleotide Pyrophosphate Phosphoribosyltransferase Carboxylating (rxn31437_c)
   H+ + 5 PRPP + 3 Quinolinate => 6 PPi + 13 CO + 3 Nicotinate ribonucleotide  (cytosol)

64. (E)-Octaprenyl-Diphosphate:Isopentenyl-Diphosphate Octaprenyltranstransferase (rxn05028_c), EC 2.5.1.-, 2.5.1.84, 2.5.1.85
   Isopentenyldiphosphate + Farnesylfarnesylgeraniol => Solanesyl diphosphate + PPi + H+  (cytosol)

65. OPPSYN-RXN (rxn38904_c), EC 2.5.1.-
   Isopentenyldiphosphate + Solanesyl diphosphate => (2E,6E,10E,14E,18E,22E,26E,30E,34E)-3,7,11,15,19,23,27,31,35,39-decamethyltetraconta-2,6,10,14,18,22,26,30,34,38-decaen-1-yl diphosphate + PPi + H+  (cytosol)

66. undecaprenyl-diphosphate synthase (rxn30322_c)
   Isopentenyldiphosphate + (2E,6E,10E,14E,18E,22E,26E,30E,34E)-3,7,11,15,19,23,27,31,35,39-decamethyltetraconta-2,6,10,14,18,22,26,30,34,38-decaen-1-yl diphosphate => PPi + H+ + Bactoprenyl diphosphate  (cytosol)

67. undecaprenyl-diphosphate synthase (rxn30323_c)
   (E,E,E,E,E,E,E,Z,Z) Decaprenyl diphosphate + Isopentenyldiphosphate <=> PPi + H+ + Bactoprenyl diphosphate  (cytosol)

68. Peptidoglycan synthesis (peptidoglycan_rxn)
   Undecaprenyl-diphospho-N-acetylmuramoyl-(N-acetylglucosamine)-L-alanyl-gamma-D-glutamyl-L-lysyl-D-alanyl-D-alanine + Undecaprenyl-diphospho-N-acetylmuramoyl--N-acetylglucosamine-L-ala-D-glu-meso-2-6-diaminopimeloyl-D-ala-D-ala + 4 ATP + H2O => generic peptidoglycan (mass) + Bactoprenyl diphosphate + 0.5 D-Alanine + 4 ADP + 4 Phosphate  (cytosol)

69. UTP:D-fructose-6-phosphate 1-phosphotransferase (rxn15065_c), EC 2.7.1.11
   UTP + 6-O-phosphonato-beta-D-fructofuranose <=> UDP + H+ + 1,6-di-O-phosphonato-beta-D-fructofuranose  (cytosol)

70. 5',5'''-P-1,P-4-tetraphosphate phosphorylase (rxn12854_c)
   ADP + GTP + H+ <=> H2O + Phosphate + AppppA  (cytosol)

71. Fructoselysine Kinase (rxn08532_c)
   ATP + fructoselysine <=> ADP + fructoselysine Phosphate  (cytosol)

72. Fructoselysine phosphate deglycase (rxn08530_c)
   fructoselysine Phosphate + H2O <=> L-Lysine + H+ + D-glucose-6-phosphate  (cytosol)

73. myristoyl-UDP-glucosyltransferase (monoglucosyl) (rxn10281_c)
   1,2-Diacyl-sn-glycerol ditetradecanoyl + UDP-glucose <=> UDP + Monoglucosyl-1,2 dimyristoylglycerol  (cytosol)

74. myristoyl-UDP-glucosyltransferase (diglucosyl) (rxn10272_c)
   Monoglucosyl-1,2 dimyristoylglycerol + UDP-glucose <=> Diglucosyl-1,2 dimyristoylglycerol + UDP  (cytosol)

75. palmitoyl-UDP-glucosyltransferase (monoglucosyl) (rxn10280_c)
   UDP-glucose + 1,2-Diacyl-sn-glycerol dihexadecanoyl <=> UDP + Monoglucosyl-1,2 dipalmitoylglycerol  (cytosol)

76. palmitoyl-UDP-glucosyltransferase (diglucosyl) (rxn10271_c)
   Monoglucosyl-1,2 dipalmitoylglycerol + UDP-glucose <=> Diglucosyl-1,2 dipalmitoylglycerol + UDP  (cytosol)

77. AcylCarrierProteinSynthase (rxn21132_c)
   H2O + CoA => Adenosine 3-5-bisphosphate + 2 H+ + Phosphopantetheine  (cytosol)

78. DNA replication (dna_rxn)
   TTP + dATP + 0.5 dCTP + 0.5 dGTP + 4 ATP + H2O => DNA replication + 4 ADP + 4 Phosphate + PPi  (cytosol)

79. Biotin synthase (rxn12868_c)
   H2O + ATP + 2 NAD + H2S + Dethiobiotin => 2 NADH + PPi + AMP + 3 H+ + BIOT  (cytosol)

80. Phosphatidylglycerol synthase (n-C16:0) (rxn09111_c), EC 2.7.8.5
   Glycerol-3-phosphate + CDP-1,2-dihexadecanoylglycerol <=> CMP + Phosphatidylglycerophosphate dihexadecanoyl  (cytosol)

81. Decaprenyl diphosphate synthase (rxn39069_c)
   7 Isopentenyldiphosphate + Farnesyldiphosphate <=> 7 PPi + 7 H+ + (E,E,E,E,E,E,E,Z,Z) Decaprenyl diphosphate  (cytosol)

82. aminopeptidase (pro-gly) (rxn08133_c), EC 3.4.11.2
   L-Prolinylglycine + H2O => Glycine + 2 H+ + L-Proline  (cytosol)

83. rxn41598_c, EC 1.18.6.2
   40 H2O + 40 ATP + N2 + 12 Reduced-ferredoxins <=> 40 ADP + 40 Phosphate + 2 NH3 + 26 H+ + 3 H2 + 12 Oxidized-ferredoxins  (cytosol)

84. fatty-acid--CoA ligase (n-C24:0), peroxisomal (rxn09446_c)
   ATP + CoA + tetracosanoate => Lignoceroyl-CoA + PPi + AMP + H+  (cytosol)

85. Phosphatidylglycerol synthase (n-C14:0) (rxn09109_c), EC 2.7.8.5
   Glycerol-3-phosphate + CDP-1,2-ditetradecanoylglycerol <=> CMP + Phosphatidylglycerophosphate ditetradecanoyl  (cytosol)

86. myristoyl-glycerol-3-phosphate O-acyltransferase (rxn10203_c), EC 2.3.1.15
   Glycerol-3-phosphate + Myristoyl-CoA <=> CoA + 1-tetradecanoyl-sn-glycerol 3-phosphate  (cytosol)

87. CTP:Sedoheptulose 7-phosphate 1-phosphotransferase (rxn01346_c), EC 2.7.1.11
   CTP + Sedoheptulose7-phosphate <=> H+ + CDP + Sedoheptulose 1,7-bisphosphate  (cytosol)

88. RNA transcription (rna_rxn)
   0.5 CTP + 0.5 UTP + 2 ATP + 0.5 GTP + H2O => RNA transcription + 2 ADP + 2 Phosphate + PPi  (cytosol)

Genes: gva:HMPREF0424_0442, kst:KSMBR1_2007, dal:Dalk_2742, gva:HMPREF0424_0913, cpaf:C6V80_04745, mbu:Mbur_1899, lrs:PX52LOC_01515, eaa:I862_02625, pcay:FRD00_28285, gva:HMPREF0424_1043, pcay:FRD00_13355, bra:BRADO1063, abq:ABAZ39_06030, rpe:RPE_1761, pmob:HG718_01310, bbp:BBPR_0482, gva:HMPREF0424_1119, gva:HMPREF0424_1343, aur:HMPREF9243_1865, lbh:Lbuc_2119, pfla:Pflav_073950, gva:HMPREF0424_0640, gvg:HMPREF0421_21031, gva:HMPREF0424_1294, gva:HMPREF0424_0609, lacy:A4V08_23345, gva:HMPREF0424_1179, gva:HMPREF0424_0462, now:GBF35_11770, chu:CHU_2535, gva:HMPREF0424_1199, gva:HMPREF0424_0185, gva:HMPREF0424_0615, mro:MROS_1678, sip:N597_05035, lagg:B0E33_10030